Organism: Ceriodaphnia reticulata. Proteins placed by automatic annotation (unreviewed entries).

Other members. Genes: EOG090X09NN (A0A4Y7LVV8)

Pathway: GDP-L-fucose biosynthesis via de novo pathway (nucleotide-sugar biosynthesis) in Ceriodaphnia reticulata.
